Hexose metabolism in Horornis vulcanius

Class: Carbohydrate metabolism. Proteins placed by automatic annotation (unreviewed entries).

Member: hexokinase (EC 2.7.1.1); glucokinase (EC 2.7.1.2). Genes: Hk3 (HORVUL_R07385, A0A7L3MS14)
  D-glucose + ATP = D-glucose 6-phosphate + ADP + H(+) [RHEA:17825]
  a D-hexose + ATP = a D-hexose 6-phosphate + ADP + H(+) [RHEA:22740]
  D-fructose + ATP = D-fructose 6-phosphate + ADP + H(+) [RHEA:16125]
